adenine and adenosine salvage VI

Organism: Zea mays NC358
Source: MaizeGDB_E2P2_NC358 E2P2 pathway table (computationally predicted pathway/genome database)

Identifier: PWY-6619
Pathway class: Adenine and Adenosine Salvage
Evidence in the reference record: computational

Summary (from the reference record of this pathway):
Adenosine nucleotides can be synthesized de novo. In that route AMP (AMP) is synthesized via inosine-5'-phosphate (IMP) and adenylo-succinate, which is converted to AMP by the action of adenylosuccinate lyase (see adenosine nucleotides de novo biosynthesis). Note that the free base adenine or the ribonucleoside adenosine are not produced via the de novo pathway. Many organisms can also recycle adenosine nucleotides by a combination of degradation and salvage pathways. The degradation pathways are responsible for the conversion of the nucleotides to the nucleoside (adenosine) and free base form (adenine), and further degradation to compounds that can be catabolized to basic building blocks (for example, see adenosine nucleotides degradation II). However, both adenosine and adenine can be salvaged by certain enzymes, and be converted back to nucleotide form. The enzyme adenosine kinase (EC 2.7.1.20) can phosphorylate adenosine directly to the mono-nucleotide AMP. The enzyme has been described in bacteria, yeast, plants and animals [PMID 5092557, 8577746, 11115893, 16511094, 17869216, 19329636]. Other routes from adenosine to AMP involve two steps, and are described in adenine and adenosine salvage I and adenine and adenosine salvage II. Either of these routes enables the organism to salvage the degradation products of adenosine nucleotides, and recycle them back to nucleotide form.

Steps:
1. adenosine + ATP => H+ + AMP + ADP (EC 2.7.1.20; ADENOSINE-KINASE-RXN)
   enzyme: adenosine kinase, encoded by Zm00037ab077580, Zm00037ab186520, Zm00037ab250500

Genes (3): Zm00037ab077580, Zm00037ab186520, Zm00037ab250500
